phaeogem Chordaria linearis: D-galactose degradation I (Leloir pathway)
Organism: Chordaria linearis
4 reactions and 21 genes.

reaction | equation | compartment | EC | gene rule | PMID
ALDOSE1EPIM-RXN: D-galactose 1-epimerase | β-D-galactopyranose <=> α-D-galactopyranose | cytosol | - | (C_linearis_contig40_10127_1) or (C_linearis_contig14_2845_1) or (C_linearis_contig150_3423_1) | -
GALACTOKIN-RXN: ATP:D-galactose 1-phosphotransferase | α-D-galactopyranose + ATP <=> H+ + α-D-galactose 1-phosphate + ADP | cytosol | - | (C_linearis_contig7_14502_1) or (C_linearis_contig1_220_1) or (C_linearis_contig51_11938_1) or (C_linearis_contig84_16112_1) or (C_linearis_contig48_11308_1) or (C_linearis_contig27_6886_1) or (C_linearis_contig7_14502_1 and C_linearis_contig1_227_1 and C_linearis_contig1_228_1) or (C_linearis_contig1_227_1 and C_linearis_contig1_228_1) or (C_linearis_contig84_16111_1) or (C_linearis_contig1_229_1 and C_linearis_contig1_220_1) | -
PHOSPHOGLUCMUT-RXN: alpha-D-Glucose 1-phosphate 1,6-phosphomutase | α-D-glucopyranose 1-phosphate <=> D-glucopyranose 6-phosphate | cytosol | - | (C_linearis_contig27_6724_1) or (C_linearis_contig2_4729_1) or (C_linearis_contig11_1223_1) or (C_linearis_contig24_6169_1) or (C_linearis_contig50_11820_1) or (C_linearis_contig20_5123_1) | -
UDPGLUCEPIM-RXN: UDPglucose 4-epimerase | UDP-α-D-glucose <=> UDP-α-D-galactose | cytosol | - | (C_linearis_contig58_12762_1) or (C_linearis_contig60_13319_1) or (C_linearis_contig150_3423_1) | -

Genes: C_linearis_contig40_10127_1, C_linearis_contig14_2845_1, C_linearis_contig150_3423_1, C_linearis_contig7_14502_1, C_linearis_contig1_220_1, C_linearis_contig51_11938_1, C_linearis_contig84_16112_1, C_linearis_contig48_11308_1, C_linearis_contig27_6886_1, C_linearis_contig1_227_1, C_linearis_contig1_228_1, C_linearis_contig84_16111_1, C_linearis_contig1_229_1, C_linearis_contig27_6724_1, C_linearis_contig2_4729_1, C_linearis_contig11_1223_1, C_linearis_contig24_6169_1, C_linearis_contig50_11820_1, C_linearis_contig20_5123_1, C_linearis_contig58_12762_1, C_linearis_contig60_13319_1